One subsystem of AGORA2 Gemmiger formicilis ATCC 27749, a genome-scale metabolic model of Gemmiger formicilis ATCC 27749, version 2.01: 161 reactions and 15 genes.
Reactions are grouped by the subsystem they have in other AGORA2 strains.

reaction | equation | compartment | EC | gene rule | PMID
14-methyl-hexa-decanoyl-ACP[acyl-carrier-protein] transferase | 14-methyl-hexa-decanoyl-ACP + CoA <-> acyl carrier protein + fa12coa,Anteiso-C17:0 CoA Anteisoheptadecanoyl-CoA | cytoplasm | 2.3.1.180 | B5D32_RS08970 | -
2-methylbutanoyl-CoA[acyl-carrier-protein] transferase | 2-methylbutanoyl-CoA(4-) + acyl carrier protein <-> 2-methylbutanoyl-ACP,2-methylbutyryl-ACP + CoA | cytoplasm | 2.3.1.180 | B5D32_RS08970 | -
12-methyl-tetra-decanoyl-ACP[acyl-carrier-protein] transferase | 12-methyl-tetra-decanoyl-ACP + CoA <-> acyl carrier protein + fa4coa,Anteiso-C15:0 CoA Anteisopentadecanoyl-CoA | cytoplasm | 2.3.1.180 | B5D32_RS08970 | -
2-methylpropionyl-CoA[acyl-carrier-protein] transferase | acyl carrier protein + isobutyryl-CoA(4-) <-> 2-methylpropionyl-ACP,isobutyryl-ACP + CoA | cytoplasm | 2.3.1.180 | B5D32_RS08970 | -
14-methyl-pentadecanoyl-ACP[acyl-carrier-protein] transferase | 14-methyl-pentadecanoyl-ACP + CoA <-> acyl carrier protein + fa6coa,Iso-C16:0 CoA Isohexadecanoyl-CoA | cytoplasm | 2.3.1.180 | B5D32_RS08970 | -
15-methyl-hexa-decanoyl-ACP[acyl-carrier-protein] transferase | 15-methyl-hexa-decanoyl-ACP + CoA <-> acyl carrier protein + fa11coa, Iso-C17:0 CoA Isoheptadecanoyl-CoA | cytoplasm | 2.3.1.180 | B5D32_RS08970 | -
13-methyl-tetra-decanoyl-ACP[acyl-carrier-protein] transferase | 13-methyl-tetra-decanoyl-ACP + CoA <-> acyl carrier protein + fa3coa,Iso-C15:0 CoA Isopentadecanoyl-CoA | cytoplasm | 2.3.1.180 | B5D32_RS08970 | -
12-methyl-tridecanoyl-ACP[acyl-carrier-protein] transferase | 12-methyl-tridecanoyl-ACP + CoA <-> acyl carrier protein + fa1coa,Iso-C14:0 CoA Isotetradecanoyl-CoA | cytoplasm | 2.3.1.180 | B5D32_RS08970 | -
3-methylbutanoyl-CoA[acyl-carrier-protein] transferase | acyl carrier protein + Isovaleryl-CoA <-> 3-methylbutanoyl-ACP,isovaleryl-ACP + CoA | cytoplasm | 2.3.1.180 | B5D32_RS08970 | -
hexadecanoyl-ACP[acyl-carrier-protein] transferase | CoA + Palmitoyl-ACP (n-C16:0ACP) <-> acyl carrier protein + Palmitoyl-CoA (n-C16:0CoA) | cytoplasm | 2.3.1.180 | B5D32_RS08970 | -
stearyl-ACP[acyl-carrier-protein] transferase | CoA + Octadecanoyl-ACP (n-C18:0ACP) <-> acyl carrier protein + Stearoyl-CoA (n-C18:0CoA) | cytoplasm | 2.3.1.180 | B5D32_RS08970 | -
tetradecanoyl-ACP[acyl-carrier-protein] transferase | CoA + Myristoyl-ACP (n-C14:0ACP) <-> acyl carrier protein + Tetradecanoyl-CoA (n-C14:0CoA) | cytoplasm | 2.3.1.180 | B5D32_RS08970 | -
myristoyl-1-acylglycerol-3-phosphate O-acyltransferase | 1-tetradecanoyl-sn-glycerol 3-phosphate + Tetradecanoyl-CoA (n-C14:0CoA) -> CoA + 1,2-ditetradecanoyl-sn-glycerol 3-phosphate | cytoplasm | 2.3.1.51 | B5D32_RS07820 | -
CDP-diacylglycerol synthetase (n-C14:0) | CTP + H+ + 1,2-ditetradecanoyl-sn-glycerol 3-phosphate -> CDP-1,2-ditetradecanoylglycerol + Diphosphate | cytoplasm | 2.7.7.41 | B5D32_RS04780 | -
Phosphatidylglycerol synthase (n-C14:0) | CDP-1,2-ditetradecanoylglycerol + Glycerol 3-phosphate -> CMP + H+ + Phosphatidylglycerophosphate (ditetradecanoyl, n-C14:0) | cytoplasm | 2.7.8.5 | B5D32_RS07900 | -
phosphatidylglycerol phosphate phosphatase (n-C14:0) | H2O + Phosphatidylglycerophosphate (ditetradecanoyl, n-C14:0) -> Phosphatidylglycerol (ditetradecanoyl, n-C14:0) + phosphate | cytoplasm | 3.1.3.27 | B5D32_RS12945 | -
myristoyl-cardiolipin synthase | 2 Phosphatidylglycerol (ditetradecanoyl, n-C14:0) <-> cardiolipin (tetratetradecanoyl, n-C14:0) + Glycerol | cytoplasm | 2.7.8.- | B5D32_RS08780 or B5D32_RS07290 | -
palmitoyl-cardiolipin synthase | 2 Phosphatidylglycerol (dihexadecanoyl, n-C16:0) <-> cardiolipin (tetrahexadecanoyl, n-C16:0) + Glycerol | cytoplasm | 2.7.8.- | B5D32_RS07290 or B5D32_RS08780 | -
stearoyl-cardiolipin synthase | 2 Phosphatidylglycerol (dioctadecanoyl, n-C18:0) <-> cardiolipin (tetraoctadecanoyl, n-C18:0) + Glycerol | cytoplasm | 2.7.8.- | B5D32_RS08780 or B5D32_RS07290 | -
anteisopentadecanoyl-cardiolipin synthase | 2 Phosphatidylglycerol (12-methyl-tetradecanoyl, anteiso-C15) <-> cardiolipin (12-methyl-tetradecanoyl, anteiso-C15) + Glycerol | cytoplasm | 2.7.8.- | B5D32_RS08780 or B5D32_RS07290 | -
anteisoheptadecanoyl-cardiolipin synthase | 2 Phosphatidylglycerol (14-methyl-hexadecanoyl, anteiso-C17) <-> cardiolipin (14-methyl-hexadecanoyl, anteiso-C17) + Glycerol | cytoplasm | 2.7.8.- | B5D32_RS07290 or B5D32_RS08780 | -
isotetradecanoyl-cardiolipin synthase | 2 Phosphatidylglycerol (12-methyltridecanoyl, iso-C14) <-> cardiolipin (12-methyl-tridecanoyl, iso-C14) + Glycerol | cytoplasm | 2.7.8.- | B5D32_RS07290 or B5D32_RS08780 | -
isopentadecanoyl-cardiolipin synthase | 2 Phosphatidylglycerol (13-methyltetradecanoyl, iso-C15) <-> cardiolipin (13-methyl-tetradecanoyl, iso-C15) + Glycerol | cytoplasm | 2.7.8.- | B5D32_RS07290 or B5D32_RS08780 | -
isohexadecanoyl-cardiolipin synthase | 2 Phosphatidylglycerol (14-methylpentadecanoyl, iso-C16) <-> cardiolipin (14-methyl-pentadecanoyl, iso-C16) + Glycerol | cytoplasm | 2.7.8.- | B5D32_RS07290 or B5D32_RS08780 | -
isoheptadecanoyl-cardiolipin synthase | 2 Phosphatidylglycerol (15-methyl-hexadecanoyl, iso-C17) <-> cardiolipin (15-methyl-hexadecanoyl, iso-C17) + Glycerol | cytoplasm | 2.7.8.- | B5D32_RS07290 or B5D32_RS08780 | -
Glycerol Kinase | ATP + Glycerol -> ADP + Glycerol 3-phosphate + H+ | cytoplasm | 2.7.1.30 | B5D32_RS11295 | -
glycerol-3-phosphate acyltransferase (C12:0) | Dodecanoyl-ACP (n-C12:0ACP) + Glycerol 3-phosphate -> 1-acyl-sn-glycerol 3-phosphate(2-) + acyl carrier protein | cytoplasm | 2.3.1.15 | B5D32_RS01795 and (B5D32_RS03310 or B5D32_RS03140) | -
1-tetradecanoyl-sn-glycerol 3-phosphate O-acyltransferase (n-C12:0) | 1-acyl-sn-glycerol 3-phosphate(2-) + Dodecanoyl-ACP (n-C12:0ACP) -> acyl carrier protein + 1,2-didodecanoyl-sn-glycerol 3-phosphate | cytoplasm | 2.3.1.51 | B5D32_RS07820 | -
CDP-diacylglycerol synthetase (n-C12:0) | CTP + H+ + 1,2-didodecanoyl-sn-glycerol 3-phosphate -> CDP-1,2-didodecanoylglycerol + Diphosphate | cytoplasm | 2.7.7.41 | B5D32_RS04780 | -
Phosphatidylglycerol synthase (n-C12:0) | CDP-1,2-didodecanoylglycerol + Glycerol 3-phosphate -> CMP + H+ + Phosphatidylglycerophosphate (didodecanoyl, n-C12:0) | cytoplasm | 2.7.8.5 | B5D32_RS07900 | -
phosphatidylglycerol phosphate phosphatase (n-C14:0) | H2O + Phosphatidylglycerophosphate (didodecanoyl, n-C12:0) -> Phosphatidylglycerol (didodecanoyl, n-C12:0) + phosphate | cytoplasm | 3.1.3.27 | B5D32_RS12945 | -
Lysophospholipase L1 (2-acylglycerophosphotidate, n-C12:0) | 1-acyl-sn-glycerol 3-phosphate(2-) + H2O -> laurate + Glycerol 3-phosphate + H+ | cytoplasm | 3.1.1.5 | B5D32_RS03645 | -
glycerol-3-phosphate acyltransferase (C14:0) | Glycerol 3-phosphate + Myristoyl-ACP (n-C14:0ACP) -> 1-tetradecanoyl-sn-glycerol 3-phosphate + acyl carrier protein | cytoplasm | 2.3.1.15 | B5D32_RS01795 and (B5D32_RS03140 or B5D32_RS03310) | -
1-tetradecanoyl-sn-glycerol 3-phosphate O-acyltransferase (n-C14:0) | 1-tetradecanoyl-sn-glycerol 3-phosphate + Myristoyl-ACP (n-C14:0ACP) -> acyl carrier protein + 1,2-ditetradecanoyl-sn-glycerol 3-phosphate | cytoplasm | 2.3.1.51 | B5D32_RS07820 | -
Lysophospholipase L1 (2-acylglycerophosphotidate, n-C14:0) | 1-tetradecanoyl-sn-glycerol 3-phosphate + H2O -> Glycerol 3-phosphate + H+ + tetradecanoate (n-C14:0) | cytoplasm | 3.1.1.5 | B5D32_RS03645 | -
glycerol-3-phosphate acyltransferase (C14:1) | Glycerol 3-phosphate + cis-tetradec-7-enoyl-[acyl-carrier protein] (n-C14:1) -> 1-tetradec-7-enoyl-sn-glycerol 3-phosphate + acyl carrier protein | cytoplasm | 2.3.1.15 | B5D32_RS01795 and (B5D32_RS03310 or B5D32_RS03140) | -
1-tetradec-7-enoyl-sn-glycerol 3-phosphate O-acyltransferase (n-C14:1) | 1-tetradec-7-enoyl-sn-glycerol 3-phosphate + cis-tetradec-7-enoyl-[acyl-carrier protein] (n-C14:1) -> acyl carrier protein + 1,2-ditetradec-7-enoyl-sn-glycerol 3-phosphate | cytoplasm | 2.3.1.51 | B5D32_RS07820 | -
CDP-diacylglycerol synthetase (n-C14:1) | CTP + H+ + 1,2-ditetradec-7-enoyl-sn-glycerol 3-phosphate -> CDP-1,2-ditetradec-7-enoylglycerol + Diphosphate | cytoplasm | 2.7.7.41 | B5D32_RS04780 | -
Phosphatidylglycerol synthase (n-C14:1) | CDP-1,2-ditetradec-7-enoylglycerol + Glycerol 3-phosphate -> CMP + H+ + Phosphatidylglycerophosphate (ditetradec-7-enoyl, n-C14:1) | cytoplasm | 2.7.8.5 | B5D32_RS07900 | -
phosphatidylglycerol phosphate phosphatase (n-C14:1) | H2O + Phosphatidylglycerophosphate (ditetradec-7-enoyl, n-C14:1) -> Phosphatidylglycerol (ditetradec-7-enoyl, n-C14:1) + phosphate | cytoplasm | 3.1.3.27 | B5D32_RS12945 | -
Lysophospholipase L1 (2-acylglycerophosphotidate, n-C14:1) | 1-tetradec-7-enoyl-sn-glycerol 3-phosphate + H2O -> Glycerol 3-phosphate + H+ + tetradecenoate (n-C14:1) | cytoplasm | 3.1.1.5 | B5D32_RS03645 | -
glycerol-3-phosphate acyltransferase (C16:0) | Glycerol 3-phosphate + Palmitoyl-ACP (n-C16:0ACP) -> 1-hexadecanoyl-sn-glycerol 3-phosphate + acyl carrier protein | cytoplasm | 2.3.1.15 | B5D32_RS01795 and (B5D32_RS03140 or B5D32_RS03310) | -
palmitoyl-1-acylglycerol-3-phosphate O-acyltransferase | 1-hexadecanoyl-sn-glycerol 3-phosphate + Palmitoyl-CoA (n-C16:0CoA) -> CoA + 1,2-dihexadecanoyl-sn-glycerol 3-phosphate | cytoplasm | 2.3.1.51 | B5D32_RS07820 | -
CDP-diacylglycerol synthetase (n-C16:0) | CTP + H+ + 1,2-dihexadecanoyl-sn-glycerol 3-phosphate -> CDP-1,2-dihexadecanoylglycerol + Diphosphate | cytoplasm | 2.7.7.41 | B5D32_RS04780 | -
Phosphatidylglycerol synthase (n-C16:0) | CDP-1,2-dihexadecanoylglycerol + Glycerol 3-phosphate -> CMP + H+ + Phosphatidylglycerophosphate (dihexadecanoyl, n-C16:0) | cytoplasm | 2.7.8.5 | B5D32_RS07900 | -
phosphatidylglycerol phosphate phosphatase (n-C16:0) | H2O + Phosphatidylglycerophosphate (dihexadecanoyl, n-C16:0) -> Phosphatidylglycerol (dihexadecanoyl, n-C16:0) + phosphate | cytoplasm | 3.1.3.27 | B5D32_RS12945 | -
1-hexadecanoyl-sn-glycerol 3-phosphate O-acyltransferase (n-C16:0) | 1-hexadecanoyl-sn-glycerol 3-phosphate + Palmitoyl-ACP (n-C16:0ACP) -> acyl carrier protein + 1,2-dihexadecanoyl-sn-glycerol 3-phosphate | cytoplasm | 2.3.1.51 | B5D32_RS07820 | -
Lysophospholipase L1 (2-acylglycerophosphotidate, n-C16:0) | 1-hexadecanoyl-sn-glycerol 3-phosphate + H2O -> Glycerol 3-phosphate + H+ + Hexadecanoate (n-C16:0) | cytoplasm | 3.1.1.5 | B5D32_RS03645 | -
glycerol-3-phosphate acyltransferase (C16:1) | Glycerol 3-phosphate + cis-hexadec-9-enoyl-[acyl-carrier protein] (n-C16:1) -> 1-hexadec-9-enoyl-sn-glycerol 3-phosphate + acyl carrier protein | cytoplasm | 2.3.1.15 | B5D32_RS01795 and (B5D32_RS03140 or B5D32_RS03310) | -
1-hexadec-7-enoyl-sn-glycerol 3-phosphate O-acyltransferase (n-C16:1) | 1-hexadec-9-enoyl-sn-glycerol 3-phosphate + cis-hexadec-9-enoyl-[acyl-carrier protein] (n-C16:1) -> acyl carrier protein + 1,2-dihexadec-9-enoyl-sn-glycerol 3-phosphate | cytoplasm | 2.3.1.51 | B5D32_RS07820 | -
CDP-diacylglycerol synthetase (n-C16:1) | CTP + H+ + 1,2-dihexadec-9-enoyl-sn-glycerol 3-phosphate -> CDP-1,2-dihexadec-9-enoylglycerol + Diphosphate | cytoplasm | 2.7.7.41 | B5D32_RS04780 | -
Phosphatidylglycerol synthase (n-C16:1) | CDP-1,2-dihexadec-9-enoylglycerol + Glycerol 3-phosphate -> CMP + H+ + Phosphatidylglycerophosphate (dihexadec-9-enoyl, n-C16:1) | cytoplasm | 2.7.8.5 | B5D32_RS07900 | -
phosphatidylglycerol phosphate phosphatase (n-C16:1) | H2O + Phosphatidylglycerophosphate (dihexadec-9-enoyl, n-C16:1) -> Phosphatidylglycerol (dihexadec-9-enoyl, n-C16:1) + phosphate | cytoplasm | 3.1.3.27 | B5D32_RS12945 | -
Lysophospholipase L1 (2-acylglycerophosphotidate, n-C16:1) | 1-hexadec-9-enoyl-sn-glycerol 3-phosphate + H2O -> Glycerol 3-phosphate + H+ + Hexadecenoate (n-C16:1) | cytoplasm | 3.1.1.5 | B5D32_RS03645 | -
glycerol-3-phosphate acyltransferase (C18:0) | Glycerol 3-phosphate + Octadecanoyl-ACP (n-C18:0ACP) -> 1-octadecanoyl-sn-glycerol 3-phosphate + acyl carrier protein | cytoplasm | 2.3.1.15 | (B5D32_RS03310 or B5D32_RS03140) and B5D32_RS01795 | -
stearoyl-1-acylglycerol-3-phosphate O-acyltransferase | 1-octadecanoyl-sn-glycerol 3-phosphate + Stearoyl-CoA (n-C18:0CoA) -> CoA + 1,2-dioctadecanoyl-sn-glycerol 3-phosphate | cytoplasm | 2.3.1.51 | B5D32_RS07820 | -
CDP-diacylglycerol synthetase (n-C18:0) | CTP + H+ + 1,2-dioctadecanoyl-sn-glycerol 3-phosphate -> CDP-1,2-dioctadecanoylglycerol + Diphosphate | cytoplasm | 2.7.7.41 | B5D32_RS04780 | -
Phosphatidylglycerol synthase (n-C18:0) | CDP-1,2-dioctadecanoylglycerol + Glycerol 3-phosphate -> CMP + H+ + Phosphatidylglycerophosphate (dioctadecanoyl, n-C18:0) | cytoplasm | 2.7.8.5 | B5D32_RS07900 | -
phosphatidylglycerol phosphate phosphatase (n-C18:0) | H2O + Phosphatidylglycerophosphate (dioctadecanoyl, n-C18:0) -> Phosphatidylglycerol (dioctadecanoyl, n-C18:0) + phosphate | cytoplasm | 3.1.3.27 | B5D32_RS12945 | -
Phosphatidylserine syntase (n-C18:0) | CDP-1,2-dioctadecanoylglycerol + L-serine -> CMP + H+ + phosphatidylserine (dioctadecanoyl, n-C18:0) | cytoplasm | 2.7.8.8 | - | -
Phosphatidylserine decarboxylase (n-C18:0) | H+ + phosphatidylserine (dioctadecanoyl, n-C18:0) -> CO2 + phosphatidylethanolamine (dioctadecanoyl, n-C18:0) | cytoplasm | 4.1.1.65 | - | -
1-octadecanoyl-sn-glycerol 3-phosphate O-acyltransferase (n-C18:0) | 1-octadecanoyl-sn-glycerol 3-phosphate + Octadecanoyl-ACP (n-C18:0ACP) -> acyl carrier protein + 1,2-dioctadecanoyl-sn-glycerol 3-phosphate | cytoplasm | 2.3.1.51 | B5D32_RS07820 | -
Lysophospholipase L1 (2-acylglycerophosphotidate, n-C18:0) | 1-octadecanoyl-sn-glycerol 3-phosphate + H2O -> Glycerol 3-phosphate + H+ + octadecanoate (n-C18:0) | cytoplasm | 3.1.1.5 | B5D32_RS03645 | -
glycerol-3-phosphate acyltransferase (C18:1) | Glycerol 3-phosphate + cis-octadec-11-enoyl-[acyl-carrier protein] (n-C18:1) -> 1-octadec-11-enoyl-sn-glycerol 3-phosphate + acyl carrier protein | cytoplasm | 2.3.1.15 | (B5D32_RS03140 or B5D32_RS03310) and B5D32_RS01795 | -
1-octadec-7-enoyl-sn-glycerol 3-phosphate O-acyltransferase (n-C18:1) | 1-octadec-11-enoyl-sn-glycerol 3-phosphate + cis-octadec-11-enoyl-[acyl-carrier protein] (n-C18:1) -> acyl carrier protein + 1,2-dioctadec-11-enoyl-sn-glycerol 3-phosphate | cytoplasm | 2.3.1.51 | B5D32_RS07820 | -
CDP-diacylglycerol synthetase (n-C18:1) | CTP + H+ + 1,2-dioctadec-11-enoyl-sn-glycerol 3-phosphate -> CDP-1,2-dioctadec-11-enoylglycerol + Diphosphate | cytoplasm | 2.7.7.41 | B5D32_RS04780 | -
Phosphatidylglycerol synthase (n-C18:1) | CDP-1,2-dioctadec-11-enoylglycerol + Glycerol 3-phosphate -> CMP + H+ + Phosphatidylglycerophosphate (dioctadec-11-enoyl, n-C18:1) | cytoplasm | 2.7.8.5 | B5D32_RS07900 | -
phosphatidylglycerol phosphate phosphatase (n-C18:1) | H2O + Phosphatidylglycerophosphate (dioctadec-11-enoyl, n-C18:1) -> Phosphatidylglycerol (dioctadec-11-enoyl, n-C18:1) + phosphate | cytoplasm | 3.1.3.27 | B5D32_RS12945 | -
Lysophospholipase L1 (2-acylglycerophosphotidate, n-C18:1) | 1-octadec-11-enoyl-sn-glycerol 3-phosphate + H2O -> Glycerol 3-phosphate + H+ + octadecenoate (n-C18:1) | cytoplasm | 3.1.1.5 | B5D32_RS03645 | -
anteisopentadecanoyl-glycerol-3-phosphate O-acyltransferase | fa4coa,Anteiso-C15:0 CoA Anteisopentadecanoyl-CoA + Glycerol 3-phosphate + H+ -> 1-anteisopentadecanoyl-sn-glycerol 3-phosphate (12-methyl-tetradecanoyl, anteiso-C15) + CoA | cytoplasm | 2.3.1.15 | (B5D32_RS03310 or B5D32_RS03140) and B5D32_RS01795 | -
anteisopentadecanoyl-1-acylglycerol-3-phosphate O-acyltransferase | 1-anteisopentadecanoyl-sn-glycerol 3-phosphate (12-methyl-tetradecanoyl, anteiso-C15) + fa4coa,Anteiso-C15:0 CoA Anteisopentadecanoyl-CoA -> CoA + H+ + 1,2-dianteisopentadecanoyl-sn-glycerol 3-phosphate (12-methyl-tetradecanoyl, anteiso-C15) | cytoplasm | 2.3.1.51 | B5D32_RS07820 | -
anteisopentadecanoyl-phosphatidate cytidylyltransferase | CTP + H+ + 1,2-dianteisopentadecanoyl-sn-glycerol 3-phosphate (12-methyl-tetradecanoyl, anteiso-C15) -> CDP-1,2-dianteisopentadecanoylglycerol (12-methyl-tetradecanoyl, anteiso-C15) + Diphosphate | cytoplasm | 2.7.7.41 | B5D32_RS04780 | -
anteisopentadecanoyl-CDPdiacylglycerolsn-glycerol-3-phosphate 3-phosphatidyltransferase | CDP-1,2-dianteisopentadecanoylglycerol (12-methyl-tetradecanoyl, anteiso-C15) + Glycerol 3-phosphate -> CMP + H+ + Phosphatidylglycerophosphate (12-methyl-tetradecanoyl, anteiso-C15) | cytoplasm | 2.7.8.5 | B5D32_RS07900 | -
anteisopentadecanoyl-Phosphatidylglycerophosphate phosphohydrolase | H2O + Phosphatidylglycerophosphate (12-methyl-tetradecanoyl, anteiso-C15) -> Phosphatidylglycerol (12-methyl-tetradecanoyl, anteiso-C15) + phosphate | cytoplasm | 3.1.3.27 | B5D32_RS12945 | -
anteisoheptadecanoyl-glycerol-3-phosphate O-acyltransferase | fa12coa,Anteiso-C17:0 CoA Anteisoheptadecanoyl-CoA + Glycerol 3-phosphate -> 1-anteisoheptadecanoyl-sn-glycerol 3-phosphate (14-methyl-hexadecanoyl, anteiso-C17) + CoA | cytoplasm | 2.3.1.15 | (B5D32_RS03310 or B5D32_RS03140) and B5D32_RS01795 | -
anteisoheptadecanoyl-1-acylglycerol-3-phosphate O-acyltransferase | 1-anteisoheptadecanoyl-sn-glycerol 3-phosphate (14-methyl-hexadecanoyl, anteiso-C17) + fa12coa,Anteiso-C17:0 CoA Anteisoheptadecanoyl-CoA -> CoA + 1,2-dianteisoheptadecanoyl-sn-glycerol 3-phosphate (14-methyl-hexadecanoyl, anteiso-C17) | cytoplasm | 2.3.1.51 | B5D32_RS07820 | -
anteisoheptadecanoyl-phosphatidate cytidylyltransferase | CTP + H+ + 1,2-dianteisoheptadecanoyl-sn-glycerol 3-phosphate (14-methyl-hexadecanoyl, anteiso-C17) -> CDP-1,2-dianteisoheptadecanoylglycerol (14-methyl-hexadecanoyl, anteiso-C17) + Diphosphate | cytoplasm | 2.7.7.41 | B5D32_RS04780 | -
anteisoheptadecanoyl-CDPdiacylglycerolsn-glycerol-3-phosphate 3-phosphatidyltransferase | CDP-1,2-dianteisoheptadecanoylglycerol (14-methyl-hexadecanoyl, anteiso-C17) + Glycerol 3-phosphate -> CMP + H+ + Phosphatidylglycerophosphate (14-methyl-hexadecanoyl, anteiso-C17) | cytoplasm | 2.7.8.5 | B5D32_RS07900 | -
anteisoheptadecanoyl-Phosphatidylglycerophosphate phosphohydrolase | H2O + Phosphatidylglycerophosphate (14-methyl-hexadecanoyl, anteiso-C17) -> Phosphatidylglycerol (14-methyl-hexadecanoyl, anteiso-C17) + phosphate | cytoplasm | 3.1.3.27 | B5D32_RS12945 | -
anteisoheptadecanoyl-CDPdiacylglycerol-serine O-phosphatidyltransferase | CDP-1,2-dianteisoheptadecanoylglycerol (14-methyl-hexadecanoyl, anteiso-C17) + L-serine -> CMP + H+ + Phosphatidylserine (14-methyl-hexadecanoyl, anteiso-C17) | cytoplasm | 2.7.8.8 | - | -
anteisoheptadecanoyl-phosphatidylserine decarboxylase | H+ + Phosphatidylserine (14-methyl-hexadecanoyl, anteiso-C17) -> CO2 + Phosphatidylethanolamine (14-methyl-hexadecanoyl, anteiso-C17) | cytoplasm | 4.1.1.65 | - | -
anteisoheptadecanoyl-phosphatidic acid phosphatase | H2O + 1,2-dianteisoheptadecanoyl-sn-glycerol 3-phosphate (14-methyl-hexadecanoyl, anteiso-C17) -> 1,2-Dianteisoheptadecanoyl-sn-glycerol + phosphate | cytoplasm | 3.1.3.4 | - | -
anteisoheptadecanoyl-UDP-glucosyltransferase (monoglucosyl) | 1,2-Dianteisoheptadecanoyl-sn-glycerol + UDPglucose <-> H+ + Monoglucosyl-1,2 dianteisoheptadecanoylglycerol + UDP | cytoplasm | - | - | -
anteisoheptadecanoyl-UDP-glucosyltransferase (diglucosyl) | Monoglucosyl-1,2 dianteisoheptadecanoylglycerol + UDPglucose <-> Diglucosyl-1,2 dianteisoheptadecanoylglycerol + H+ + UDP | cytoplasm | - | - | -
anteisoheptadecanoyl-Diacylglycerol kinase | 1,2-Dianteisoheptadecanoyl-sn-glycerol + ATP -> ADP + H+ + 1,2-dianteisoheptadecanoyl-sn-glycerol 3-phosphate (14-methyl-hexadecanoyl, anteiso-C17) | cytoplasm | 2.7.1.107 | B5D32_RS05485 | -
isotetradecanoyl-glycerol-3-phosphate O-acyltransferase | Glycerol 3-phosphate + H+ + fa1coa,Iso-C14:0 CoA Isotetradecanoyl-CoA -> 1-isotetradecanoyl-sn-glycerol 3-phosphate (12-methyl-tridecanoyl, iso-C14) + CoA | cytoplasm | 2.3.1.15 | (B5D32_RS03310 or B5D32_RS03140) and B5D32_RS01795 | -
isotetradecanoyl-1-acylglycerol-3-phosphate O-acyltransferase | 1-isotetradecanoyl-sn-glycerol 3-phosphate (12-methyl-tridecanoyl, iso-C14) + fa1coa,Iso-C14:0 CoA Isotetradecanoyl-CoA -> CoA + H+ + 1,2-diisotetradecanoyl-sn-glycerol 3-phosphate (12-methyl-tridecanoyl, iso-C14) | cytoplasm | 2.3.1.51 | B5D32_RS07820 | -
isotetradecanoyl-phosphatidate cytidylyltransferase | CTP + H+ + 1,2-diisotetradecanoyl-sn-glycerol 3-phosphate (12-methyl-tridecanoyl, iso-C14) -> CDP-1,2-diisotetradecanoylglycerol (12-methyl-tridecanoyl, iso-C14) + Diphosphate | cytoplasm | 2.7.7.41 | B5D32_RS04780 | -
isotetradecanoyl-CDPdiacylglycerolsn-glycerol-3-phosphate 3-phosphatidyltransferase | CDP-1,2-diisotetradecanoylglycerol (12-methyl-tridecanoyl, iso-C14) + Glycerol 3-phosphate -> CMP + H+ + Phosphatidylglycerophosphate (12-methyltridecanoyl, iso-C14) | cytoplasm | 2.7.8.5 | B5D32_RS07900 | -
isotetradecanoyl-Phosphatidylglycerophosphate phosphohydrolase | H2O + Phosphatidylglycerophosphate (12-methyltridecanoyl, iso-C14) -> Phosphatidylglycerol (12-methyltridecanoyl, iso-C14) + phosphate | cytoplasm | 3.1.3.27 | B5D32_RS12945 | -
isopentadecanoyl-glycerol-3-phosphate O-acyltransferase | Glycerol 3-phosphate + H+ + fa3coa,Iso-C15:0 CoA Isopentadecanoyl-CoA -> 1-isopentadecanoyl-sn-glycerol 3-phosphate (13-methyl-tetradecanoyl, iso-C15) + CoA | cytoplasm | 2.3.1.15 | (B5D32_RS03140 or B5D32_RS03310) and B5D32_RS01795 | -
isopentadecanoyl-1-acylglycerol-3-phosphate O-acyltransferase | 1-isopentadecanoyl-sn-glycerol 3-phosphate (13-methyl-tetradecanoyl, iso-C15) + fa3coa,Iso-C15:0 CoA Isopentadecanoyl-CoA -> CoA + H+ + 1,2-diisopentadecanoyl-sn-glycerol 3-phosphate (13-methyl-tetradecanoyl, iso-C15) | cytoplasm | 2.3.1.51 | B5D32_RS07820 | -
isopentadecanoyl-phosphatidate cytidylyltransferase | CTP + H+ + 1,2-diisopentadecanoyl-sn-glycerol 3-phosphate (13-methyl-tetradecanoyl, iso-C15) -> CDP-1,2-diisopentadecanoylglycerol (13-methyl-tetradecanoyl, iso-C15) + Diphosphate | cytoplasm | 2.7.7.41 | B5D32_RS04780 | -
isopentadecanoyl-CDPdiacylglycerolsn-glycerol-3-phosphate 3-phosphatidyltransferase | CDP-1,2-diisopentadecanoylglycerol (13-methyl-tetradecanoyl, iso-C15) + Glycerol 3-phosphate -> CMP + H+ + Phosphatidylglycerophosphate (13-methyltetradecanoyl, iso-C15) | cytoplasm | 2.7.8.5 | B5D32_RS07900 | -
isopentadecanoyl-Phosphatidylglycerophosphate phosphohydrolase | H2O + Phosphatidylglycerophosphate (13-methyltetradecanoyl, iso-C15) -> Phosphatidylglycerol (13-methyltetradecanoyl, iso-C15) + phosphate | cytoplasm | 3.1.3.27 | B5D32_RS12945 | -
isohexadecanoyl-glycerol-3-phosphate O-acyltransferase | Glycerol 3-phosphate + H+ + fa6coa,Iso-C16:0 CoA Isohexadecanoyl-CoA -> 1-isohexadecanoyl-sn-glycerol 3-phosphate (14-methyl-pentadecanoyl, iso-C16) + CoA | cytoplasm | 2.3.1.15 | B5D32_RS01795 and (B5D32_RS03310 or B5D32_RS03140) | -
isohexadecanoyl-1-acylglycerol-3-phosphate O-acyltransferase | 1-isohexadecanoyl-sn-glycerol 3-phosphate (14-methyl-pentadecanoyl, iso-C16) + fa6coa,Iso-C16:0 CoA Isohexadecanoyl-CoA -> CoA + H+ + 1,2-diisohexadecanoyl-sn-glycerol 3-phosphate (14-methyl-pentadecanoyl, iso-C16) | cytoplasm | 2.3.1.51 | B5D32_RS07820 | -
isohexadecanoyl-phosphatidate cytidylyltransferase | CTP + H+ + 1,2-diisohexadecanoyl-sn-glycerol 3-phosphate (14-methyl-pentadecanoyl, iso-C16) -> CDP-1,2-diisohexadecanoylglycerol (14-methyl-pentadecanoyl, iso-C16) + Diphosphate | cytoplasm | 2.7.7.41 | B5D32_RS04780 | -
isohexadecanoyl-CDPdiacylglycerolsn-glycerol-3-phosphate 3-phosphatidyltransferase | CDP-1,2-diisohexadecanoylglycerol (14-methyl-pentadecanoyl, iso-C16) + Glycerol 3-phosphate -> CMP + H+ + Phosphatidylglycerophosphate (14-methylpentadecanoyl, iso-C16) | cytoplasm | 2.7.8.5 | B5D32_RS07900 | -
isohexadecanoyl-Phosphatidylglycerophosphate phosphohydrolase | H2O + Phosphatidylglycerophosphate (14-methylpentadecanoyl, iso-C16) -> Phosphatidylglycerol (14-methylpentadecanoyl, iso-C16) + phosphate | cytoplasm | 3.1.3.27 | B5D32_RS12945 | -
isoheptadecanoyl-glycerol-3-phosphate O-acyltransferase | Glycerol 3-phosphate + fa11coa, Iso-C17:0 CoA Isoheptadecanoyl-CoA -> 1-isoheptadecanoyl-sn-glycerol 3-phosphate (15-methyl-hexadecanoyl, iso-C17) + CoA | cytoplasm | 2.3.1.15 | B5D32_RS01795 and (B5D32_RS03140 or B5D32_RS03310) | -
isoheptadecanoyl-1-acylglycerol-3-phosphate O-acyltransferase | 1-isoheptadecanoyl-sn-glycerol 3-phosphate (15-methyl-hexadecanoyl, iso-C17) + fa11coa, Iso-C17:0 CoA Isoheptadecanoyl-CoA -> CoA + 1,2-diisoheptadecanoyl-sn-glycerol 3-phosphate (15-methyl-hexadecanoyl, iso-C17) | cytoplasm | 2.3.1.51 | B5D32_RS07820 | -
isoheptadecanoyl-phosphatidate cytidylyltransferase | CTP + H+ + 1,2-diisoheptadecanoyl-sn-glycerol 3-phosphate (15-methyl-hexadecanoyl, iso-C17) -> CDP-1,2-diisoheptadecanoylglycerol (15-methyl-hexadecanoyl, iso-C17) + Diphosphate | cytoplasm | 2.7.7.41 | B5D32_RS04780 | -
isoheptadecanoyl-CDPdiacylglycerolsn-glycerol-3-phosphate 3-phosphatidyltransferase | CDP-1,2-diisoheptadecanoylglycerol (15-methyl-hexadecanoyl, iso-C17) + Glycerol 3-phosphate -> CMP + H+ + Phosphatidylglycerophosphate (15-methyl-hexadecanoyl, iso-C17) | cytoplasm | 2.7.8.5 | B5D32_RS07900 | -
isoheptadecanoyl-Phosphatidylglycerophosphate phosphohydrolase | H2O + Phosphatidylglycerophosphate (15-methyl-hexadecanoyl, iso-C17) -> Phosphatidylglycerol (15-methyl-hexadecanoyl, iso-C17) + phosphate | cytoplasm | 3.1.3.27 | B5D32_RS12945 | -
isoheptadecanoyl-CDPdiacylglycerol-serine O-phosphatidyltransferase | CDP-1,2-diisoheptadecanoylglycerol (15-methyl-hexadecanoyl, iso-C17) + L-serine -> CMP + H+ + Phosphatidylserine (15-methyl-hexadecanoyl, iso-C17) | cytoplasm | 2.7.8.8 | - | -
isoheptadecanoyl-phosphatidylserine decarboxylase | H+ + Phosphatidylserine (15-methyl-hexadecanoyl, iso-C17) -> CO2 + Phosphatidylethanolamine (15-methyl-hexadecanoyl, iso-C17) | cytoplasm | 4.1.1.65 | - | -
isoheptadecanoyl-phosphatidic acid phosphatase | H2O + 1,2-diisoheptadecanoyl-sn-glycerol 3-phosphate (15-methyl-hexadecanoyl, iso-C17) -> 1,2-Diisoheptadecanoyl-sn-glycerol + phosphate | cytoplasm | 3.1.3.4 | - | -
isoheptadecanoyl-Diacylglycerol kinase | 1,2-Diisoheptadecanoyl-sn-glycerol + ATP -> ADP + H+ + 1,2-diisoheptadecanoyl-sn-glycerol 3-phosphate (15-methyl-hexadecanoyl, iso-C17) | cytoplasm | 2.7.1.107 | B5D32_RS05485 | -
glycerol-3-phosphate cytidylyltransferase | CTP + Glycerol 3-phosphate + H+ -> CDPglycerol + Diphosphate | cytoplasm | 2.7.7.39 | - | -
Glycerol-3-Phosphate Dehydrogenase (NAD) | Glycerol 3-phosphate + NAD+ <-> Dihydroxyacetone phosphate + H+ + NADH | cytoplasm | 1.1.1.94 | B5D32_RS00935 | -
glycerol-3-phosphate dehydrogenase (NADP) | Glycerol 3-phosphate + NADP+ -> Dihydroxyacetone phosphate + H+ + NADPH | cytoplasm | 1.1.1.94 | B5D32_RS00935 | -
diacylglycerol kinase (n-C12:0) | 1,2-Diacyl-sn-glycerol (didodecanoyl, n-C12:0) + ATP -> ADP + H+ + 1,2-didodecanoyl-sn-glycerol 3-phosphate | cytoplasm | 2.7.1.107 | B5D32_RS05485 | -
diacylglycerol kinase (n-C14:0) | 1,2-Diacyl-sn-glycerol (ditetradecanoyl, n-C14:0) + ATP -> ADP + H+ + 1,2-ditetradecanoyl-sn-glycerol 3-phosphate | cytoplasm | 2.7.1.107 | B5D32_RS05485 | -
diacylglycerol kinase (n-C14:1) | 1,2-Diacyl-sn-glycerol (ditetradec-7-enoyl, n-C14:1) + ATP -> ADP + H+ + 1,2-ditetradec-7-enoyl-sn-glycerol 3-phosphate | cytoplasm | 2.7.1.107 | B5D32_RS05485 | -
diacylglycerol kinase (n-C16:0) | 1,2-Diacyl-sn-glycerol (dihexadecanoyl, n-C16:0) + ATP -> ADP + H+ + 1,2-dihexadecanoyl-sn-glycerol 3-phosphate | cytoplasm | 2.7.1.107 | B5D32_RS05485 | -
diacylglycerol kinase (n-C16:1) | 1,2-Diacyl-sn-glycerol (dihexadec-9-enoyl, n-C16:1) + ATP -> ADP + H+ + 1,2-dihexadec-9-enoyl-sn-glycerol 3-phosphate | cytoplasm | 2.7.1.107 | B5D32_RS05485 | -
diacylglycerol kinase (n-C18:0) | 1,2-Diacyl-sn-glycerol (dioctadecanoyl, n-C18:0) + ATP -> ADP + H+ + 1,2-dioctadecanoyl-sn-glycerol 3-phosphate | cytoplasm | 2.7.1.107 | B5D32_RS05485 | -
diacylglycerol kinase (n-C18:1) | 1,2-Diacyl-sn-glycerol (dioctadec-11-enoyl, n-C18:1) + ATP -> ADP + H+ + 1,2-dioctadec-11-enoyl-sn-glycerol 3-phosphate | cytoplasm | 2.7.1.107 | B5D32_RS05485 | -
Glycerophosphodiester Phosphodiesterase (Glycerophosphocholine) | sn-Glycero-3-phosphocholine + H2O -> Choline + Glycerol 3-phosphate + H+ | cytoplasm | 3.1.4.2, 3.1.4.46 | B5D32_RS12930 | -
anteisopentadecanoyl-Diacylglycerol kinase | 1,2-Dianteisopentadecanoyl-sn-glycerol + ATP -> ADP + H+ + 1,2-dianteisopentadecanoyl-sn-glycerol 3-phosphate (12-methyl-tetradecanoyl, anteiso-C15) | cytoplasm | 2.7.1.107 | B5D32_RS05485 | -
isohexadecanoyl-Diacylglycerol kinase | 1,2-Diisohexadecanoyl-sn-glycerol + ATP -> ADP + H+ + 1,2-diisohexadecanoyl-sn-glycerol 3-phosphate (14-methyl-pentadecanoyl, iso-C16) | cytoplasm | 2.7.1.107 | B5D32_RS05485 | -
isopentadecanoyl-Diacylglycerol kinase | 1,2-Diisopentadecanoyl-sn-glycerol + ATP -> ADP + H+ + 1,2-diisopentadecanoyl-sn-glycerol 3-phosphate (13-methyl-tetradecanoyl, iso-C15) | cytoplasm | 2.7.1.107 | B5D32_RS05485 | -
isotetradecanoyl-Diacylglycerol kinase | 1,2-Diisotetradecanoyl-sn-glycerol + ATP -> ADP + H+ + 1,2-diisotetradecanoyl-sn-glycerol 3-phosphate (12-methyl-tridecanoyl, iso-C14) | cytoplasm | 2.7.1.107 | B5D32_RS05485 | -
Lysophospholipase L1 (2-acylglycerophosphoethanolamine, n-C12:0) | 1-Acyl-sn-glycero-3-phosphoethanolamine (n-C12:0) + H2O -> laurate + sn-Glycero-3-phosphoethanolamine + H+ | cytoplasm | 3.1.1.5 | B5D32_RS03645 | -
Glycerophosphodiester phosphodiesterase (Glycerophosphoethanolamine) | sn-Glycero-3-phosphoethanolamine + H2O -> Ethanolamine + Glycerol 3-phosphate + H+ | cytoplasm | 3.1.4.46 | B5D32_RS12930 | -
Lysophospholipase L1 (2-acylglycerophosphoethanolamine, n-C14:0) | 1-Acyl-sn-glycero-3-phosphoethanolamine (n-C14:0) + H2O -> sn-Glycero-3-phosphoethanolamine + H+ + tetradecanoate (n-C14:0) | cytoplasm | 3.1.1.5 | B5D32_RS03645 | -
Lysophospholipase L1 (2-acylglycerophosphoethanolamine, n-C14:1) | 1-Acyl-sn-glycero-3-phosphoethanolamine (n-C14:1) + H2O -> sn-Glycero-3-phosphoethanolamine + H+ + tetradecenoate (n-C14:1) | cytoplasm | 3.1.1.5 | B5D32_RS03645 | -
Lysophospholipase L1 (2-acylglycerophosphoethanolamine, n-C16:0) | 1-Acyl-sn-glycero-3-phosphoethanolamine (n-C16:0) + H2O -> sn-Glycero-3-phosphoethanolamine + H+ + Hexadecanoate (n-C16:0) | cytoplasm | 3.1.1.5 | B5D32_RS03645 | -
Lysophospholipase L1 (2-acylglycerophosphoethanolamine, n-C16:1) | 1-Acyl-sn-glycero-3-phosphoethanolamine (n-C16:1) + H2O -> sn-Glycero-3-phosphoethanolamine + H+ + Hexadecenoate (n-C16:1) | cytoplasm | 3.1.1.5 | B5D32_RS03645 | -
Lysophospholipase L1 (2-acylglycerophosphoethanolamine, n-C18:0) | 1-Acyl-sn-glycero-3-phosphoethanolamine (n-C18:0) + H2O -> sn-Glycero-3-phosphoethanolamine + H+ + octadecanoate (n-C18:0) | cytoplasm | 3.1.1.5 | B5D32_RS03645 | -
Lysophospholipase L1 (2-acylglycerophosphoethanolamine, n-C18:1) | 1-Acyl-sn-glycero-3-phosphoethanolamine (n-C18:1) + H2O -> sn-Glycero-3-phosphoethanolamine + H+ + octadecenoate (n-C18:1) | cytoplasm | 3.1.1.5 | B5D32_RS03645 | -
Lysophospholipase L1 (2-acylglycerophosphoglycerol, n-C12:0) | 1-Acyl-sn-glycero-3-phosphoglycerol (n-C12:0) + H2O -> laurate + Glycerophosphoglycerol + H+ | cytoplasm | 3.1.1.5 | B5D32_RS03645 | -
Glycerophosphodiester phosphodiesterase (Glycerophosphoglycerol) | Glycerophosphoglycerol + H2O -> Glycerol 3-phosphate + Glycerol + H+ | cytoplasm | 3.1.4.46 | B5D32_RS12930 | -
Lysophospholipase L1 (2-acylglycerophosphoglycerol, n-C14:0) | 1-Acyl-sn-glycero-3-phosphoglycerol (n-C14:0) + H2O -> Glycerophosphoglycerol + H+ + tetradecanoate (n-C14:0) | cytoplasm | 3.1.1.5 | B5D32_RS03645 | -
Lysophospholipase L1 (2-acylglycerophosphoglycerol, n-C14:1) | 1-Acyl-sn-glycero-3-phosphoglycerol (n-C14:1) + H2O -> Glycerophosphoglycerol + H+ + tetradecenoate (n-C14:1) | cytoplasm | 3.1.1.5 | B5D32_RS03645 | -
Lysophospholipase L1 (2-acylglycerophosphoglycerol, n-C16:0) | 1-Acyl-sn-glycero-3-phosphoglycerol (n-C16:0) + H2O -> Glycerophosphoglycerol + H+ + Hexadecanoate (n-C16:0) | cytoplasm | 3.1.1.5 | B5D32_RS03645 | -
Lysophospholipase L1 (2-acylglycerophosphoglycerol, n-C16:1) | 1-Acyl-sn-glycero-3-phosphoglycerol (n-C16:1) + H2O -> Glycerophosphoglycerol + H+ + Hexadecenoate (n-C16:1) | cytoplasm | 3.1.1.5 | B5D32_RS03645 | -
Lysophospholipase L1 (2-acylglycerophosphoglycerol, n-C18:0) | 1-Acyl-sn-glycero-3-phosphoglycerol (n-C18:0) + H2O -> Glycerophosphoglycerol + H+ + octadecanoate (n-C18:0) | cytoplasm | 3.1.1.5 | B5D32_RS03645 | -
Lysophospholipase L1 (2-acylglycerophosphoglycerol, n-C18:1) | 1-Acyl-sn-glycero-3-phosphoglycerol (n-C18:1) + H2O -> Glycerophosphoglycerol + H+ + octadecenoate (n-C18:1) | cytoplasm | 3.1.1.5 | B5D32_RS03645 | -
Lysophospholipase L2 (2-acylglycerophosphotidate, n-C12:0) | 2-dodecanoyl-sn-glycerol 3-phosphate + H2O -> laurate + Glycerol 3-phosphate + 2 H+ | cytoplasm | 3.1.1.5 | B5D32_RS03645 | -
Lysophospholipase L2 (2-acylglycerophosphotidate, n-C14:0) | 2-tetradecanoyl-sn-glycerol 3-phosphate + H2O -> Glycerol 3-phosphate + 2 H+ + tetradecanoate (n-C14:0) | cytoplasm | 3.1.1.5 | B5D32_RS03645 | -
Lysophospholipase L2 (2-acylglycerophosphotidate, n-C14:1) | 2-tetradec-7-enoyl-sn-glycerol 3-phosphate + H2O -> Glycerol 3-phosphate + 2 H+ + tetradecenoate (n-C14:1) | cytoplasm | 3.1.1.5 | B5D32_RS03645 | -
Lysophospholipase L2 (2-acylglycerophosphotidate, n-C16:0) | 2-hexadecanoyl-sn-glycerol 3-phosphate + H2O -> Glycerol 3-phosphate + 2 H+ + Hexadecanoate (n-C16:0) | cytoplasm | 3.1.1.5 | B5D32_RS03645 | -
Lysophospholipase L2 (2-acylglycerophosphotidate, n-C16:1) | 2-hexadec-9-enoyl-sn-glycerol 3-phosphate + H2O -> Glycerol 3-phosphate + 2 H+ + Hexadecenoate (n-C16:1) | cytoplasm | 3.1.1.5 | B5D32_RS03645 | -
Lysophospholipase L2 (2-acylglycerophosphotidate, n-C18:0) | 2-octadecanoyl-sn-glycerol 3-phosphate + H2O -> Glycerol 3-phosphate + 2 H+ + octadecanoate (n-C18:0) | cytoplasm | 3.1.1.5 | B5D32_RS03645 | -
Lysophospholipase L2 (2-acylglycerophosphotidate, n-C18:1) | 2-octadec-11-enoyl-sn-glycerol 3-phosphate + H2O -> Glycerol 3-phosphate + 2 H+ + octadecenoate (n-C18:1) | cytoplasm | 3.1.1.5 | B5D32_RS03645 | -
Lysophospholipase L2 (2-acylglycerophosphoethanolamine, n-C12:0) | 2-Acyl-sn-glycero-3-phosphoethanolamine (n-C12:0) + H2O -> laurate + sn-Glycero-3-phosphoethanolamine + H+ | cytoplasm | 3.1.1.5 | B5D32_RS03645 | -
Lysophospholipase L2 (2-acylglycerophosphoethanolamine, n-C14:0) | 2-Acyl-sn-glycero-3-phosphoethanolamine (n-C14:0) + H2O -> sn-Glycero-3-phosphoethanolamine + H+ + tetradecanoate (n-C14:0) | cytoplasm | 3.1.1.5 | B5D32_RS03645 | -
Lysophospholipase L2 (2-acylglycerophosphoethanolamine, n-C14:1) | 2-Acyl-sn-glycero-3-phosphoethanolamine (n-C14:1) + H2O -> sn-Glycero-3-phosphoethanolamine + H+ + tetradecenoate (n-C14:1) | cytoplasm | 3.1.1.5 | B5D32_RS03645 | -
Lysophospholipase L2 (2-acylglycerophosphoethanolamine, n-C16:0) | 2-Acyl-sn-glycero-3-phosphoethanolamine (n-C16:0) + H2O -> sn-Glycero-3-phosphoethanolamine + H+ + Hexadecanoate (n-C16:0) | cytoplasm | 3.1.1.5 | B5D32_RS03645 | -
Lysophospholipase L2 (2-acylglycerophosphoethanolamine, n-C16:1) | 2-Acyl-sn-glycero-3-phosphoethanolamine (n-C16:1) + H2O -> sn-Glycero-3-phosphoethanolamine + H+ + Hexadecenoate (n-C16:1) | cytoplasm | 3.1.1.5 | B5D32_RS03645 | -
Lysophospholipase L2 (2-acylglycerophosphoethanolamine, n-C18:0) | 2-Acyl-sn-glycero-3-phosphoethanolamine (n-C18:0) + H2O -> sn-Glycero-3-phosphoethanolamine + H+ + octadecanoate (n-C18:0) | cytoplasm | 3.1.1.5 | B5D32_RS03645 | -
Lysophospholipase L2 (2-acylglycerophosphoethanolamine, n-C18:1) | 2-Acyl-sn-glycero-3-phosphoethanolamine (n-C18:1) + H2O -> sn-Glycero-3-phosphoethanolamine + H+ + octadecenoate (n-C18:1) | cytoplasm | 3.1.1.5 | B5D32_RS03645 | -
Lysophospholipase L2 (2-acylglycerophosphoglycerol, n-C12:0) | 2-Acyl-sn-glycero-3-phosphoglycerol (n-C12:0) + H2O -> laurate + Glycerophosphoglycerol + H+ | cytoplasm | 3.1.1.5 | B5D32_RS03645 | -
Lysophospholipase L2 (2-acylglycerophosphoglycerol, n-C14:0) | 2-Acyl-sn-glycero-3-phosphoglycerol (n-C14:0) + H2O -> Glycerophosphoglycerol + H+ + tetradecanoate (n-C14:0) | cytoplasm | 3.1.1.5 | B5D32_RS03645 | -
Lysophospholipase L2 (2-acylglycerophosphoglycerol, n-C14:1) | 2-Acyl-sn-glycero-3-phosphoglycerol (n-C14:1) + H2O -> Glycerophosphoglycerol + H+ + tetradecenoate (n-C14:1) | cytoplasm | 3.1.1.5 | B5D32_RS03645 | -
Lysophospholipase L2 (2-acylglycerophosphoglycerol, n-C16:0) | 2-Acyl-sn-glycero-3-phosphoglycerol (n-C16:0) + H2O -> Glycerophosphoglycerol + H+ + Hexadecanoate (n-C16:0) | cytoplasm | 3.1.1.5 | B5D32_RS03645 | -
Lysophospholipase L2 (2-acylglycerophosphoglycerol, n-C16:1) | 2-Acyl-sn-glycero-3-phosphoglycerol (n-C16:1) + H2O -> Glycerophosphoglycerol + H+ + Hexadecenoate (n-C16:1) | cytoplasm | 3.1.1.5 | B5D32_RS03645 | -
Lysophospholipase L2 (2-acylglycerophosphoglycerol, n-C18:0) | 2-Acyl-sn-glycero-3-phosphoglycerol (n-C18:0) + H2O -> Glycerophosphoglycerol + H+ + octadecanoate (n-C18:0) | cytoplasm | 3.1.1.5 | B5D32_RS03645 | -
Lysophospholipase L2 (2-acylglycerophosphoglycerol, n-C18:1) | 2-Acyl-sn-glycero-3-phosphoglycerol (n-C18:1) + H2O -> Glycerophosphoglycerol + H+ + octadecenoate (n-C18:1) | cytoplasm | 3.1.1.5 | B5D32_RS03645 | -

Genes: B5D32_RS08970, B5D32_RS07820, B5D32_RS08780, B5D32_RS07290, B5D32_RS05485, B5D32_RS04780, B5D32_RS01795, B5D32_RS03310, B5D32_RS03140, B5D32_RS00935, B5D32_RS11295, B5D32_RS12930, B5D32_RS03645, B5D32_RS12945, B5D32_RS07900

Subsystem: Glycerophospholipid metabolism